Pathway: VEGF signaling pathway - Oncorhynchus mykiss (rainbow trout)
KEGG pathway omy04370
Organism: Oncorhynchus mykiss (rainbow trout) (Eukaryotes > Animals > Fishes > other Teleostei)
Projected from a reference pathway through KEGG orthologs, so not all of it need apply to this organism.
Class: Environmental Information Processing > Signal transduction

There is now much evidence that VEGFR-2 is the major mediator of VEGF-driven responses in endothelial cells and it is considered to be a crucial signal transducer in both physiologic and pathologic angiogenesis. The binding of VEGF to VEGFR-2 leads to a cascade of different signaling pathways, resulting in the up-regulation of genes involved in mediating the proliferation and migration of endothelial cells and promoting their survival and vascular permeability. For example, the binding of VEGF to VEGFR-2 leads to dimerization of the receptor, followed by intracellular activation of the PLCgamma;PKC-Raf kinase-MEK-mitogen-activated protein kinase (MAPK) pathway and subsequent initiation of DNA synthesis and cell growth, whereas activation of the phosphatidylinositol 3' -kinase (PI3K)-Akt pathway leads to increased endothelial-cell survival. Activation of PI3K, FAK, and p38 MAPK is implicated in cell migration signaling.

Interactions and regulation (reference wiring, genes placed by orthology)
- vegfba group (vegfba, vegfab, vegf, 110490183 [VEGFA], 110529696 [VEGFA], 110504679 [VEGFA]) activates kdr.
- kdr activates 110489419 [SH2D2A]/si:ch73-109i22.2, plcg1/plcg2/110523019 [PLCG1], shc2/110521457 [SHC2], ptk2aa group (ptk2aa, 110496881 [PTK2], 110507293 [PTK2], 110520760 [PTK2]), pxnb group (pxnb, 110528295 [PXN], 110525537 [PXN], 110493221 [PXN]), cdc42 group (cdc42, 110488377 [CDC42], 110509608 [CDC42], 110496203 [CDC42], 110537423 [CDC42], 110492153 [CDC42], 110532457 [CDC42], 110494396 [CDC42]), pik3ca group (pik3ca, pik3cd, pik3r3b, pik3r1, 110508222 [PIK3CA_B_D], 110503149 [PIK3CA_B_D], 110530052 [PIK3CA_B_D], 110507192 [PIK3CA_B_D], zgc:158659, 110508523 [PIK3R1_2_3], 110508907 [PIK3R1_2_3], 110509692 [PIK3R1_2_3], 110530129 [PIK3R1_2_3], 110524144 [PIK3R1_2_3], 110530540 [PIK3R1_2_3], 110524761 [PIK3R1_2_3], 110493506 [PIK3R1_2_3], 110526129 [PIK3R1_2_3]) and src group (src, 110529042 [SRC], 110532620 [SRC], 110493886 [SRC]).
- plcg1/plcg2/110523019 [PLCG1] activates ppp3cb group (ppp3cb, ppp3ca, ppp3ccb, ppp3cca, canb1, 110536272 [PPP3C], 110537109 [PPP3C], 110504663 [PPP3C], 110531778 [PPP3C], 110500629 [PPP3C], 110534116 [PPP3C], 110491294 [PPP3R], 110486022 [PPP3R], 110493736 [PPP3R]) and pla2g4ab group (pla2g4ab, 110508865 [PLA2G4], 110528130 [PLA2G4], 110502418 [PLA2G4], 110531617 [PLA2G4], 110532939 [PLA2G4]) via Calcium cation.
- plcg1/plcg2/110523019 [PLCG1] activates prkcbb group (prkcbb, prkcg, 110485978 [PRKCA], si:ch73-374l24.1, 110486837 [PRKCA], 110493701 [PRKCA], 110510730 [PRKCB], 110498604 [PRKCB], 110515515 [PRKCB], 110512786 [PRKCG]) via Diacylglycerol.
- plcg1/plcg2/110523019 [PLCG1] binds 110489419 [SH2D2A]/si:ch73-109i22.2.
- prkcbb group activates raf1a/110492413 [RAF1].
- prkcbb group activates sphk2 group (sphk2, 110536658 [SPHK], 110485951 [SPHK], 110538514 [SPHK], 110486550 [SPHK], 110493671 [SPHK]) by phosphorylation.
- sphk2 group acts indirectly on kras group (kras, 110522187 [HRAS], 110496976 [HRAS], p-ras, 110497629 [KRAS], 110487030 [KRAS]).
- kras group activates raf1a/110492413 [RAF1].
- raf1a/110492413 [RAF1] activates map2k1 group (map2k1, tmek, map2k2a, map2k2b, 110508416 [MAP2K2]) by phosphorylation.
- map2k1 group activates 110521892 [ERK] group (110521892 [ERK], 110535142 [ERK], 110525139 [ERK], 110539092 [ERK]) by phosphorylation.
- 110521892 [ERK] group activates pla2g4ab group.
- ppp3cb group activates nfatc2b/110492056 [NFATC2]/110532618 [NFATC2] by dephosphorylation.
- nfatc2b/110492056 [NFATC2]/110532618 [NFATC2] induces expression of ptgs2b/cox-2/110508862 [PTGS2].
- src group activates pik3ca group.
- pik3ca group activates rac1 group (rac1, rac2, rac3a, 110502935 [RAC1], 110538756 [RAC1], 110486794 [RAC1], 110538589 [RAC2], 118936521 [RAC2], 110526382 [RAC2], 110503024 [RAC3], 110485313 [RAC3], 110499218 [RAC3]) and akt3a group (akt3a, akt2, 110534202 [AKT], 110522300 [AKT], 110503159 [AKT], 110510210 [AKT], 110529687 [AKT], 110497971 [AKT], 110505486 [AKT], 110486000 [AKT], 110493716 [AKT]) via Phosphatidylinositol-3,4,5-trisphosphate.
- akt3a group inhibits casp9/110533029 [CASP9] and badb/110509964 [BAD]/110533975 [BAD] by phosphorylation.
- cdc42 group activates mapk12a group (mapk12a, mapk14a, mapk13, 110494762 [P38], 110528948 [P38], 110490392 [P38], 110490762 [P38], 110497890 [P38], 110491903 [P38], 110532744 [P38], 110532753 [P38], 110500090 [P38], 110500091 [P38]).
- mapk12a group activates 110528685 [MAPKAPK2] group (110528685 [MAPKAPK2], 110492466 [MAPKAPK2], 110531961 [MAPKAPK2], 110527941 [MAPKAPK3], 110528145 [MAPKAPK3], 110494290 [MAPKAPK3], 110494522 [MAPKAPK3]) by phosphorylation.
- 110528685 [MAPKAPK2] group activates hspb1/110523745 [HSPB1]/110539130 [HSPB1] by phosphorylation.

Genes
- vegfba (110489071): vascular endothelial growth factor A [K05448]
- vegfab (110522314): vascular endothelial growth factor A-A isoform X1 [K05448]
- vegf (100136118): vascular endothelial growth factor precursor [K05448]
- 110490183: vascular endothelial growth factor A-A isoform X1 [K05448]
- 110529696: vascular endothelial growth factor A-A isoform X1 [K05448]
- 110504679: vascular endothelial growth factor A isoform X1 [K05448]
- kdr (110521673): vascular endothelial growth factor receptor 2 isoform X1 [K05098; EC 2.7.10.1]
- 110489419: uncharacterized protein LOC110489419 isoform X1 [K08273]
- si:ch73-109i22.2 (110496353): SH2 domain-containing protein 2A [K08273]
- 110523019: 1-phosphatidylinositol 4,5-bisphosphate phosphodiesterase gamma-1 [K01116; EC 3.1.4.11]
- plcg1 (110492526): 1-phosphatidylinositol 4,5-bisphosphate phosphodiesterase gamma-1 isoform X1 [K01116; EC 3.1.4.11]
- plcg2 (100136053): 1-phosphatidylinositol 4,5-bisphosphate phosphodiesterase gamma-2 [K05859; EC 3.1.4.11]
- 110485978: protein kinase C alpha type [K02677; EC 2.7.11.13]
- si:ch73-374l24.1 (110486800): protein kinase C alpha type [K02677; EC 2.7.11.13]
- 110486837: protein kinase C alpha type [K02677; EC 2.7.11.13]
- 110493701: protein kinase C alpha type isoform X1 [K02677; EC 2.7.11.13]
- prkcbb (118947071): protein kinase C beta type-like [K19662; EC 2.7.11.13]
- 110510730: protein kinase C beta type [K19662; EC 2.7.11.13]
- 110498604: protein kinase C beta type-like [K19662; EC 2.7.11.13]
- 110515515: protein kinase C beta type isoform X1 [K19662; EC 2.7.11.13]
- prkcg (118945770): protein kinase C alpha type [K19663; EC 2.7.11.13]
- 110512786: protein kinase C alpha type-like [K19663; EC 2.7.11.13]
- 110536658: sphingosine kinase 2 [K04718; EC 2.7.1.91]
- 110485951: sphingosine kinase 1 [K04718; EC 2.7.1.91]
- 110538514: sphingosine kinase 2 [K04718; EC 2.7.1.91]
- 110486550: sphingosine kinase 1-like [K04718; EC 2.7.1.91]
- 110493671: sphingosine kinase 1 [K04718; EC 2.7.1.91]
- sphk2 (110520823): sphingosine kinase 2 [K04718; EC 2.7.1.91]
- 110522187: GTPase HRas [K02833]
- 110496976: GTPase HRas [K02833]
- p-ras (100136753): G-protein [K07827]
- kras (100170208): GTPase KRas isoform X1 [K07827]
- 110497629: GTPase KRas isoform X1 [K07827]
- 110487030: GTPase HRas [K07827]
- 110492413: RAF proto-oncogene serine/threonine-protein kinase [K04366; EC 2.7.11.1]
- raf1a (110531995): raf-1 proto-oncogene, serine/threonine kinase a isoform X1 [K04366; EC 2.7.11.1]
- map2k1 (110522687): dual specificity mitogen-activated protein kinase kinase 1 isoform X1 [K04368; EC 2.7.12.2]
- 110508416: dual specificity mitogen-activated protein kinase kinase 2 isoform X1 [K04369; EC 2.7.12.2]
- tmek (100136127): MAPK /ERK kinase [K04369; EC 2.7.12.2]
- map2k2a (110524297): dual specificity mitogen-activated protein kinase kinase 2 [K04369; EC 2.7.12.2]
- map2k2b (110530696): dual specificity mitogen-activated protein kinase kinase 2b [K04369; EC 2.7.12.2]
- 110521892: mitogen-activated protein kinase 1 [K04371; EC 2.7.11.24]
- 110535142: mitogen-activated protein kinase 1 isoform X1 [K04371; EC 2.7.11.24]
- 110525139: mitogen-activated protein kinase 1 [K04371; EC 2.7.11.24]
- 110539092: mitogen-activated protein kinase 1 [K04371; EC 2.7.11.24]
- 110508865: cytosolic phospholipase A2 isoform X1 [K16342; EC 3.1.1.4]
- pla2g4ab (110521831): cytosolic phospholipase A2 [K16342; EC 3.1.1.4]
- 110528130: cytosolic phospholipase A2 zeta [K16342; EC 3.1.1.4]
- 110502418: cytosolic phospholipase A2 zeta isoform X1 [K16342; EC 3.1.1.4]
- pla2g4ab (110524777): cytosolic phospholipase A2 isoform X1 [K16342; EC 3.1.1.4]
- 110531617: cytosolic phospholipase A2 gamma [K16342; EC 3.1.1.4]
- 110532939: cytosolic phospholipase A2 zeta [K16342; EC 3.1.1.4]
- ppp3cb (110489092): serine/threonine-protein phosphatase 2B catalytic subunit beta isoform isoform X1 [K04348; EC 3.1.3.16]
- 110536272: serine/threonine-protein phosphatase 2B catalytic subunit gamma isoform isoform X1 [K04348; EC 3.1.3.16]
- ppp3ca (110510109): serine/threonine-protein phosphatase 2B catalytic subunit alpha isoform isoform X1 [K04348; EC 3.1.3.16]
- 110537109: serine/threonine-protein phosphatase 2B catalytic subunit gamma isoform isoform X1 [K04348; EC 3.1.3.16]
- 110504663: serine/threonine-protein phosphatase 2B catalytic subunit alpha isoform isoform X1 [K04348; EC 3.1.3.16]
- ppp3ccb (100499601): serine/threonine-protein phosphatase 2B catalytic subunit gamma isoform isoform X1 [K04348; EC 3.1.3.16]
- 110531778: serine/threonine-protein phosphatase 2B catalytic subunit alpha isoform isoform X1 [K04348; EC 3.1.3.16]
- ppp3cca (110525888): protein phosphatase 3, catalytic subunit, gamma isozyme, a isoform X3 [K04348; EC 3.1.3.16]
- 110500629: serine/threonine-protein phosphatase 2B catalytic subunit alpha isoform isoform X2 [K04348; EC 3.1.3.16]
- 110534116: serine/threonine-protein phosphatase 2B catalytic subunit alpha isoform isoform X1 [K04348; EC 3.1.3.16]
- canb1 (100301739): Calcineurin subunit B [K06268]
- 110491294: calcineurin subunit B type 1 isoform X1 [K06268]
- 110486022: calcineurin subunit B type 1 [K06268]
- 110493736: calcineurin subunit B type 1 isoform X2 [K06268]
- nfatc2b (110528566): nuclear factor of activated T-cells, cytoplasmic 2 isoform X3 [K17332]
- 110492056: nuclear factor of activated T-cells, cytoplasmic 2 isoform X1 [K17332]
- 110532618: nuclear factor of activated T-cells, cytoplasmic 2 isoform X1 [K17332]
- 110508862: prostaglandin G/H synthase 2 [K11987; EC 1.14.99.1]
- ptgs2b (110521832): prostaglandin G/H synthase 2 precursor [K11987; EC 1.14.99.1]
- cox-2 (100136025): cyclooxygenase-2 precursor [K11987; EC 1.14.99.1]
- ptgs2b (110523034): prostaglandin G/H synthase 2 [K11987; EC 1.14.99.1]
- 110496881: focal adhesion kinase 1 isoform X1 [K05725; EC 2.7.10.2]
- 110507293: focal adhesion kinase 1-like isoform X1 [K05725; EC 2.7.10.2]
- ptk2aa (110488057): protein tyrosine kinase 2aa isoform X1 [K05725; EC 2.7.10.2]
- 110520760: focal adhesion kinase 1 isoform X1 [K05725; EC 2.7.10.2]
- 110521457: SHC-transforming protein 2-like isoform X1 [K17447]
- shc2 (110524319): SHC-transforming protein 2 isoform X2 [K17447]
- 110528295: paxillin isoform X1 [K05760]
- pxnb (110535914): uncharacterized protein pxnb isoform X1 [K05760]
- 110525537: protein piccolo isoform X1 [K05760]
- 110493221: mucin-5AC isoform X1 [K05760]
- 110488377: cell division control protein 42 homolog [K04393]
- cdc42 (110528041): cell division control protein 42 homolog isoform X1 [K04393]
- 110509608: cell division control protein 42 homolog [K04393]
- 110496203: cell division control protein 42 homolog isoform X1 [K04393]
- 110537423: cell division control protein 42 homolog [K04393]
- 110492153: cell division control protein 42 homolog isoform X1 [K04393]
- 110532457: cell division control protein 42 homolog isoform X1 [K04393]
- 110494396: cell division control protein 42 homolog isoform X1 [K04393]
- 110494762: mitogen-activated protein kinase 14A isoform X1 [K04441; EC 2.7.11.24]
- 110528948: mitogen-activated protein kinase 14A isoform X1 [K04441; EC 2.7.11.24]
- mapk12a (110522951): mitogen-activated protein kinase 12 [K04441; EC 2.7.11.24]
- 110490392: mitogen-activated protein kinase 12 isoform X3 [K04441; EC 2.7.11.24]
- 110490762: mitogen-activated protein kinase 11 isoform X1 [K04441; EC 2.7.11.24]
- 110497890: mitogen-activated protein kinase 12 isoform X1 [K04441; EC 2.7.11.24]
- 110491903: mitogen-activated protein kinase 14A [K04441; EC 2.7.11.24]
- mapk14a (110491913): mitogen-activated protein kinase 14A isoform X1 [K04441; EC 2.7.11.24]
- mapk13 (110532174): mitogen-activated protein kinase 13 [K04441; EC 2.7.11.24]
- 110532744: mitogen-activated protein kinase 14A isoform X1 [K04441; EC 2.7.11.24]
- 110532753: mitogen-activated protein kinase 14A [K04441; EC 2.7.11.24]
- 110500090: mitogen-activated protein kinase 12 isoform X1 [K04441; EC 2.7.11.24]
- 110500091: mitogen-activated protein kinase 11 [K04441; EC 2.7.11.24]
- 110528685: MAP kinase-activated protein kinase 2 isoform X1 [K04443; EC 2.7.11.1]
- 110492466: MAP kinase-activated protein kinase 2 isoform X1 [K04443; EC 2.7.11.1]
- 110531961: MAP kinase-activated protein kinase 2 [K04443; EC 2.7.11.1]
- 110527941: MAP kinase-activated protein kinase 2 isoform X1 [K04444; EC 2.7.11.1]
- 110528145: uncharacterized protein LOC110528145 [K04444; EC 2.7.11.1]
- 110494290: MAP kinase-activated protein kinase 2 [K04444; EC 2.7.11.1]
- 110494522: MAP kinase-activated protein kinase 3 [K04444; EC 2.7.11.1]
- hspb1 (100136601): heat shock protein, alpha-crystallin-related, 1 [K04455]
- hspb1 (100136697): Hsp27beta [K04455]
- 110523745: heat shock protein beta-1 [K04455]
- 110539130: heat shock protein beta-1 [K04455]
- 110529042: proto-oncogene tyrosine-protein kinase Src isoform X1 [K05704; EC 2.7.10.2]
- src (110492053): proto-oncogene tyrosine-protein kinase Src isoform X1 [K05704; EC 2.7.10.2]
- 110532620: proto-oncogene tyrosine-protein kinase Src isoform X1 [K05704; EC 2.7.10.2]
- 110493886: proto-oncogene tyrosine-protein kinase Src isoform X1 [K05704; EC 2.7.10.2]
- 110508222: phosphatidylinositol 4,5-bisphosphate 3-kinase catalytic subunit alpha isoform [K00922; EC 2.7.1.153]
- 110503149: phosphatidylinositol 4,5-bisphosphate 3-kinase catalytic subunit beta isoform [K00922; EC 2.7.1.153]
- 110530052: phosphatidylinositol 4,5-bisphosphate 3-kinase catalytic subunit alpha isoform [K00922; EC 2.7.1.153]
- pik3ca (110524465): phosphatidylinositol 4,5-bisphosphate 3-kinase catalytic subunit alpha isoform isoform X1 [K00922; EC 2.7.1.153]
- pik3cd (110532334): phosphatidylinositol 4,5-bisphosphate 3-kinase catalytic subunit delta isoform isoform X1 [K00922; EC 2.7.1.153]
- 110507192: phosphatidylinositol 4,5-bisphosphate 3-kinase catalytic subunit beta isoform [K00922; EC 2.7.1.153]
- zgc:158659 (118942980): phosphatidylinositol 4,5-bisphosphate 3-kinase catalytic subunit alpha isoform [K00922; EC 2.7.1.153]
- 110508523: phosphatidylinositol 3-kinase regulatory subunit gamma [K02649]
- pik3r3b (110521824): phosphatidylinositol 3-kinase regulatory subunit gamma isoform X1 [K02649]
- 110508907: phosphatidylinositol 3-kinase regulatory subunit gamma isoform X1 [K02649]
- 110509692: phosphatidylinositol 3-kinase regulatory subunit alpha isoform X1 [K02649]
- pik3r1 (110523476): phosphatidylinositol 3-kinase regulatory subunit alpha isoform X1 [K02649]
- 110530129: phosphatidylinositol 3-kinase regulatory subunit gamma isoform X1 [K02649]
- 110524144: phosphatidylinositol 3-kinase regulatory subunit gamma [K02649]
- 110530540: phosphatidylinositol 3-kinase regulatory subunit gamma [K02649]
- 110524761: phosphatidylinositol 3-kinase regulatory subunit gamma isoform X1 [K02649]
- 110493506: phosphatidylinositol 3-kinase regulatory subunit gamma isoform X1 [K02649]
- 110526129: phosphatidylinositol 3-kinase regulatory subunit alpha [K02649]
- 110502935: ras-related C3 botulinum toxin substrate 1 [K04392]
- rac1 (100301844): ras-related C3 botulinum toxin substrate 1 [K04392]
- 110538756: ras-related C3 botulinum toxin substrate 1 isoform X1 [K04392]
- 110486794: ras-related C3 botulinum toxin substrate 1 isoform X1 [K04392]
- rac2 (100305245): ras-related C3 botulinum toxin substrate 2 [K07860]
- 110538589: ras-related C3 botulinum toxin substrate 2 [K07860]
- 118936521: ras-related C3 botulinum toxin substrate 2-like isoform X1 [K07860]
- 110526382: ras-related C3 botulinum toxin substrate 2 isoform X1 [K07860]
- 110503024: ras-related C3 botulinum toxin substrate 3 isoform X1 [K07861]
- rac3a (110485310): ras-related C3 botulinum toxin substrate 3-like [K07861]
- 110485313: ras-related C3 botulinum toxin substrate 3 [K07861]
- 110499218: ras-related C3 botulinum toxin substrate 3 isoform X1 [K07861]
- 110534202: RAC-beta serine/threonine-protein kinase [K04456; EC 2.7.11.1]
- 110522300: RAC-alpha serine/threonine-protein kinase isoform X1 [K04456; EC 2.7.11.1]
- 110503159: RAC-beta serine/threonine-protein kinase [K04456; EC 2.7.11.1]
- 110510210: RAC-beta serine/threonine-protein kinase-like [K04456; EC 2.7.11.1]
- 110529687: RAC-alpha serine/threonine-protein kinase isoform X1 [K04456; EC 2.7.11.1]
- 110497971: RAC-alpha serine/threonine-protein kinase [K04456; EC 2.7.11.1]
- 110505486: RAC-alpha serine/threonine-protein kinase [K04456; EC 2.7.11.1]
- 110486000: RAC-gamma serine/threonine-protein kinase [K04456; EC 2.7.11.1]
- akt3a (110499295): RAC-gamma serine/threonine-protein kinase [K04456; EC 2.7.11.1]
- 110493716: RAC-gamma serine/threonine-protein kinase [K04456; EC 2.7.11.1]
- akt2 (110507997): RAC-beta serine/threonine-protein kinase-like isoform X1 [K04456; EC 2.7.11.1]
- casp9 (100136676): caspase-9 [K04399; EC 3.4.22.62]
- 110533029: caspase-9 [K04399; EC 3.4.22.62]
- 110509964: Bcl-2-antagonist of cell death [K02158]
- badb (110532989): BCL2 associated agonist of cell death b [K02158]
- 110533975: Bcl-2-antagonist of cell death [K02158]

Compounds on the reference map, across all species
Calcium cation; Diacylglycerol; Nitric oxide; D-myo-Inositol 1,4,5-trisphosphate; Prostaglandin I2; Phosphatidylinositol-3,4,5-trisphosphate

Related pathways
- Arachidonic acid metabolism; MAPK signaling pathway; Calcium signaling pathway; Focal adhesion
